Pathway: Arginine biosynthesis - Thomasclavelia spiroformis
KEGG pathway tsf00220
Organism: Thomasclavelia spiroformis (Prokaryotes > Bacteria > other Bacillota > Thomasclavelia)
Genes are placed on KEGG's reference pathway by orthology. The organism may not use every step.
Class: Metabolism > Amino acid metabolism

[Ornithine biosynthesis, glutamate => ornithine (module M00028, complete in this genome)]
1) L-Glutamate => N-Acetyl-L-glutamate. Acetyl-CoA + L-Glutamate <=> CoA + N-Acetyl-L-glutamate (R00259, EC 2.3.1.1). Catalysed by glutamate N-acetyltransferase / amino-acid N-acetyltransferase: argJ (NQ543_09425).
2) N-Acetyl-L-glutamate => N-Acetyl-L-glutamate 5-phosphate. ATP + N-Acetyl-L-glutamate <=> ADP + N-Acetyl-L-glutamate 5-phosphate (R02649, EC 2.7.2.8). Catalysed by acetylglutamate kinase: argB (NQ543_09420).
3) N-Acetyl-L-glutamate 5-phosphate => N-Acetyl-L-glutamate 5-semialdehyde. N-Acetyl-L-glutamate 5-semialdehyde + Orthophosphate + NADP+ <=> N-Acetyl-L-glutamate 5-phosphate + NADPH + H+ (R03443, EC 1.2.1.38). Catalysed by N-acetyl-gamma-glutamyl-phosphate reductase: argC (NQ543_09430).
4) N-Acetyl-L-glutamate 5-semialdehyde => N-Acetylornithine. N-Acetylornithine + 2-Oxoglutarate <=> N-Acetyl-L-glutamate 5-semialdehyde + L-Glutamate (R02283, EC 2.6.1.11). Catalysed by acetylornithine/N-succinyldiaminopimelate aminotransferase: NQ543_03590.
5) N-Acetylornithine <=> L-Ornithine. N-Acetylornithine + L-Glutamate <=> L-Ornithine + N-Acetyl-L-glutamate (R02282, EC 2.3.1.35). Catalysed by glutamate N-acetyltransferase / amino-acid N-acetyltransferase: argJ.

[Arginine biosynthesis, ornithine => arginine (module M00844, complete in this genome)]
1) Carbamoyl phosphate + L-Ornithine => L-Citrulline. Carbamoyl phosphate + L-Ornithine <=> Orthophosphate + L-Citrulline (R01398, EC 2.1.3.3). Catalysed by ornithine carbamoyltransferase: argF (NQ543_09485).
2) L-Citrulline + L-Aspartate => N-(L-Arginino)succinate. ATP + L-Citrulline + L-Aspartate <=> AMP + Diphosphate + N-(L-Arginino)succinate (R01954, EC 6.3.4.5). Catalysed by argininosuccinate synthase: NQ543_09450.
3) N-(L-Arginino)succinate => L-Arginine + Fumarate. N-(L-Arginino)succinate <=> Fumarate + L-Arginine (R01086, EC 4.3.2.1). Catalysed by argininosuccinate lyase: argH (NQ543_09455).

[Ornithine-ammonia cycle (module M00978, partly present)]
1) Ammonia => L-Glutamine. ATP + L-Glutamate + Ammonia <=> ADP + Orthophosphate + L-Glutamine (R00253, EC 6.3.1.2). Catalysed by glutamine synthetase: NQ543_01060, NQ543_05200, NQ543_09935.
2) L-Glutamine => Carbamoyl phosphate. 2 ATP + L-Glutamine + HCO3- + H2O <=> 2 ADP + Orthophosphate + L-Glutamate + Carbamoyl phosphate (R00575, EC 6.3.5.5). Catalysed by carbamoyl-phosphate synthase large subunit: carB (NQ543_05225), carB (NQ543_10820); carbamoyl-phosphate synthase small subunit: carA (NQ543_05220).
3) Carbamoyl phosphate => L-Citrulline. Reaction R01398 (argF), as in step 1 of module M00844.
4) L-Citrulline => N-(L-Arginino)succinate. Reaction R01954 (NQ543_09450), as in step 2 of module M00844.
5) N-(L-Arginino)succinate => L-Arginine. Reaction R01086 (argH), as in step 3 of module M00844.
6) L-Arginine => CO2 + Ammonia. Reaction R13308. No gene is listed for this step.

[Further reactions]
L-Glutamate <=> Ammonia. L-Glutamate + NADP+ + H2O <=> 2-Oxoglutarate + Ammonia + NADPH + H+ (R00248, EC 1.4.1.4). Catalysed by glutamate dehydrogenase (NADP+): gdhA (NQ543_08225).
L-Glutamine => Ammonia. L-Glutamine + H2O <=> L-Glutamate + Ammonia (R00256, EC 6.3.5.5). Catalysed by carbamoyl-phosphate synthase large subunit: carB; carbamoyl-phosphate synthase small subunit: carA.

[Modules complete in this genome]
Ornithine biosynthesis, glutamate => ornithine (M00028)
Arginine biosynthesis, ornithine => arginine (M00844)
